Pyrimidine metabolism - Aeromonas sanarellii
KEGG pathway asaa00240
Organism: Aeromonas sanarellii (Prokaryotes > Bacteria > other Gammaproteobacteria > Aeromonas)
Derived from the reference map by orthology, which does not show that the pathway is active here.
Class: Metabolism > Nucleotide metabolism

Pyrimidine deoxyribonucleotide biosynthesis, UDP => dTTP (module M00938, complete in this genome)
1) UDP => dUDP. dUDP + Thioredoxin disulfide + H2O <=> Thioredoxin + UDP (R02018, EC 1.17.4.1). Catalysed by ribonucleoside-diphosphate reductase alpha chain: nrdA (KXJ75_12515), KXJ75_19620; ribonucleoside-diphosphate reductase beta chain: nrdB (KXJ75_12520).
2) dUDP <=> dUTP. ATP + dUDP <=> ADP + dUTP (R02331, EC 2.7.4.6). Catalysed by nucleoside-diphosphate kinase: ndk (KXJ75_13995).
3) dUTP => dUMP. dUTP + H2O <=> dUMP + Diphosphate (R02100, EC 3.6.1.23). Catalysed by dUTP diphosphatase: dut (KXJ75_23820).
4) dUMP => dTMP. dUMP + 5,10-Methylenetetrahydrofolate <=> Dihydrofolate + dTMP (R02101, EC 2.1.1.45). Catalysed by thymidylate synthase: KXJ75_20830.
5) dTMP => dTDP. ATP + dTMP <=> ADP + dTDP (R02094, EC 2.7.4.9). Catalysed by dTMP kinase: tmk (KXJ75_11970).
6) dTDP <=> dTTP. ATP + dTDP <=> ADP + dTTP (R02093, EC 2.7.4.6). Catalysed by nucleoside-diphosphate kinase: ndk.

Pyrimidine ribonucleotide biosynthesis, UMP => UDP/UTP,CDP/CTP (module M00052, complete in this genome)
1) UMP <=> UDP. ATP + UMP <=> ADP + UDP (R00158, EC 2.7.4.22). Catalysed by uridylate kinase: pyrH (KXJ75_17780).
2) UDP <=> UTP. ATP + UDP <=> ADP + UTP (R00156, EC 2.7.4.6). Catalysed by nucleoside-diphosphate kinase: ndk.
3) UTP => CTP. ATP + UTP + Ammonia <=> ADP + Orthophosphate + CTP (R00571, EC 6.3.4.2). Catalysed by CTP synthase: pyrG (KXJ75_03620). Alternatively: ATP + UTP + L-Glutamine + H2O <=> ADP + Orthophosphate + CTP + L-Glutamate (R00573, EC 6.3.4.2). Catalysed by CTP synthase: pyrG.
4) CTP <=> CDP. ATP + CDP <=> ADP + CTP (R00570, EC 2.7.4.6). Catalysed by nucleoside-diphosphate kinase: ndk.

Deoxyribonucleotide biosynthesis, ADP/GDP/CDP/UDP => dATP/dGTP/dCTP/dUTP (module M00053, complete in this genome)
1) ADP => dADP. dADP + Thioredoxin disulfide + H2O <=> Thioredoxin + ADP (R02017, EC 1.17.4.1). Catalysed by ribonucleoside-diphosphate reductase alpha chain: nrdA, KXJ75_19620; ribonucleoside-diphosphate reductase beta chain: nrdB.
2) dADP => dATP. ATP + dADP <=> ADP + dATP (R01137, EC 2.7.4.6). Catalysed by nucleoside-diphosphate kinase: ndk.
3) New starting compound: GDP => dGDP. dGDP + Thioredoxin disulfide + H2O <=> GDP + Thioredoxin (R02019, EC 1.17.4.1). Catalysed by ribonucleoside-diphosphate reductase alpha chain: nrdA, KXJ75_19620; ribonucleoside-diphosphate reductase beta chain: nrdB.
4) dGDP => dGTP. ATP + dGDP <=> ADP + dGTP (R01857, EC 2.7.4.6). Catalysed by nucleoside-diphosphate kinase: ndk.
5) New starting compound: CDP => dCDP. dCDP + Thioredoxin disulfide + H2O <=> Thioredoxin + CDP (R02024, EC 1.17.4.1). Catalysed by ribonucleoside-diphosphate reductase alpha chain: nrdA, KXJ75_19620; ribonucleoside-diphosphate reductase beta chain: nrdB.
6) dCDP <=> dCTP. ATP + dCDP <=> ADP + dCTP (R02326, EC 2.7.4.6). Catalysed by nucleoside-diphosphate kinase: ndk.
7) New starting compound: UDP => dUDP. Reaction R02018 (nrdA, KXJ75_19620, nrdB), as in step 1 of module M00938.
8) dUDP <=> dUTP. Reaction R02331 (ndk), as in step 2 of module M00938.

De novo pyrimidine biosynthesis, glutamine (+ PRPP) => UMP (module M00051, partly present)
1) L-Glutamine => Carbamoyl phosphate. 2 ATP + L-Glutamine + HCO3- + H2O <=> 2 ADP + Orthophosphate + L-Glutamate + Carbamoyl phosphate (R00575, EC 6.3.5.5). Catalysed by carbamoyl-phosphate synthase large subunit: carB (KXJ75_14860); carbamoyl-phosphate synthase small subunit: carA (KXJ75_14865).
2) Carbamoyl phosphate => N-Carbamoyl-L-aspartate. Carbamoyl phosphate + L-Aspartate <=> Orthophosphate + N-Carbamoyl-L-aspartate (R01397, EC 2.1.3.2). Catalysed by aspartate carbamoyltransferase catalytic subunit: pyrB (KXJ75_23035); aspartate carbamoyltransferase regulatory subunit: pyrI (KXJ75_23040).
3) N-Carbamoyl-L-aspartate <=> (S)-Dihydroorotate. (S)-Dihydroorotate + H2O <=> N-Carbamoyl-L-aspartate (R01993, EC 3.5.2.3). Catalysed by dihydroorotase: KXJ75_09350, KXJ75_21920.
4) (S)-Dihydroorotate <=> Orotate. (S)-Dihydroorotate + Quinone <=> Orotate + Hydroquinone (R01868, EC 1.3.5.2). Catalysed by dihydroorotate dehydrogenase: pyrD (KXJ75_12220).
5) Orotate + 5-Phospho-alpha-D-ribose 1-diphosphate <=> Orotidine 5'-phosphate. Orotidine 5'-phosphate + Diphosphate <=> Orotate + 5-Phospho-alpha-D-ribose 1-diphosphate (R01870, EC 2.4.2.10). Catalysed by orotate phosphoribosyltransferase: pyrE (KXJ75_23625).
6) Orotidine 5'-phosphate => UMP. Reaction R00965. No gene is listed for this step.

Further reactions
3-Oxopropanoate => 3-Hydroxypropanoate. 3-Hydroxypropanoate + NADP+ <=> 3-Oxopropanoate + NADPH + H+ (R09289, EC 1.1.1.-). Catalysed by 3-hydroxy acid dehydrogenase / malonic semialdehyde reductase: KXJ75_02230.
Uracil => UMP. UMP + Diphosphate <=> Uracil + 5-Phospho-alpha-D-ribose 1-diphosphate (R00966, EC 2.4.2.9). Catalysed by uracil phosphoribosyltransferase: upp (KXJ75_15500).
UMP => Uridine. UMP + H2O <=> Uridine + Orthophosphate (R00963, EC 3.1.3.5, 3.1.3.-). Catalysed by 5'-nucleotidase: KXJ75_10100; 5'-nucleotidase: KXJ75_14425; 5'/3'-nucleotidase: surE (KXJ75_03650); pyrimidine 5'-nucleotidase: yjjG (KXJ75_12740); 5'-nucleotidase / UDP-sugar diphosphatase: ushA (KXJ75_18980).
Uridine => UMP. ATP + Uridine <=> ADP + UMP (R00964, EC 2.7.1.48). Catalysed by uridine kinase: udk (KXJ75_11880).
Uracil <=> Pseudouridine 5'-phosphate. Uracil + D-Ribose 5-phosphate <=> Pseudouridine 5'-phosphate + H2O (R01055, EC 4.2.1.70). Catalysed by pseudouridylate synthase: KXJ75_05055.
UMP => Uracil. UMP + H2O <=> Uracil + D-Ribose 5-phosphate (R12955, EC 3.2.2.10). Catalysed by pyrimidine/purine-5'-nucleotide nucleosidase: ppnN (KXJ75_17895).
Uridine => UMP. UTP + Uridine <=> UDP + UMP (R00967). Catalysed by uridine kinase: udk.
Uridine => UMP. GTP + Uridine <=> GDP + UMP (R00968, EC 2.7.1.48). Catalysed by uridine kinase: udk.
Uridine => UMP. ITP + Uridine <=> IDP + UMP (R00970). Catalysed by uridine kinase: udk.
Uridine => Uracil. Uridine + H2O <=> Uracil + D-Ribose (R01080, EC 3.2.2.3, 3.2.2.8). Catalysed by pyrimidine-specific ribonucleoside hydrolase: rihA (KXJ75_07830).
Uridine <=> Uracil. Uridine + Orthophosphate <=> Uracil + alpha-D-Ribose 1-phosphate (R01876, EC 2.4.2.2, 2.4.2.3). Catalysed by uridine phosphorylase: KXJ75_06150, udp (KXJ75_07820); purine/pyrimidine-nucleoside phosphorylase: KXJ75_11440.
Uridine => UMP. dGTP + Uridine <=> dGDP + UMP (R01880). Catalysed by uridine kinase: udk.
Uridine => UMP. dTTP + Uridine <=> dTDP + UMP (R02097). Catalysed by uridine kinase: udk.
Uridine => UMP. dCTP + Uridine <=> dCDP + UMP (R02327). Catalysed by uridine kinase: udk.
Uridine => UMP. dUTP + Uridine <=> dUDP + UMP (R02332). Catalysed by uridine kinase: udk.
dUMP => dUDP. ATP + dUMP <=> ADP + dUDP (R02098, EC 2.7.4.9). Catalysed by dTMP kinase: tmk.
dUMP => Deoxyuridine. dUMP + H2O <=> Deoxyuridine + Orthophosphate (R02102, EC 3.1.3.5, 3.1.3.89, 3.1.3.-). Catalysed by 5'-nucleotidase: KXJ75_10100; 5'-nucleotidase: KXJ75_14425; 5'/3'-nucleotidase: surE; 5'-deoxynucleotidase: yfbR (KXJ75_10775); pyrimidine 5'-nucleotidase: yjjG; 5'-nucleotidase / UDP-sugar diphosphatase: ushA.
Deoxyuridine => dUMP. ATP + Deoxyuridine <=> ADP + dUMP (R02099, EC 2.7.1.21). Catalysed by thymidine kinase: KXJ75_13665.
Deoxyuridine <=> Uracil. Deoxyuridine + Orthophosphate <=> Uracil + 2-Deoxy-D-ribose 1-phosphate (R02484, EC 2.4.2.3, 2.4.2.4). Catalysed by uridine phosphorylase: KXJ75_06150, udp; thymidine phosphorylase: deoA (KXJ75_21205).
dTMP => Thymidine. dTMP + H2O <=> Thymidine + Orthophosphate (R01569, EC 3.1.3.5, 3.1.3.89, 3.1.3.-). Catalysed by 5'-nucleotidase: KXJ75_10100; 5'-nucleotidase: KXJ75_14425; 5'/3'-nucleotidase: surE; 5'-deoxynucleotidase: yfbR; pyrimidine 5'-nucleotidase: yjjG; 5'-nucleotidase / UDP-sugar diphosphatase: ushA.
Thymidine => dTMP. ATP + Thymidine <=> ADP + dTMP (R01567, EC 2.7.1.21). Catalysed by thymidine kinase: KXJ75_13665.
dTMP => Thymine. dTMP + H2O <=> Thymine + 2-Deoxy-D-ribose 1-phosphate (R12956, EC 3.2.2.10). Catalysed by pyrimidine/purine-5'-nucleotide nucleosidase: ppnN.
Thymidine <=> Thymine + 2-Deoxy-D-ribose 1-phosphate. Thymidine + Orthophosphate <=> Thymine + 2-Deoxy-D-ribose 1-phosphate (R01570, EC 2.4.2.2, 2.4.2.4). Catalysed by thymidine phosphorylase: deoA; purine/pyrimidine-nucleoside phosphorylase: KXJ75_11440.
dTTP => dTMP. dTTP + H2O <=> dTMP + Diphosphate (R11323, EC 3.6.1.9, 3.6.1.-). Catalysed by nucleoside triphosphate diphosphatase: mazG (KXJ75_03615); nucleoside triphosphate pyrophosphatase: KXJ75_01845.
UTP => UMP. UTP + H2O <=> UMP + Diphosphate (R00662, EC 3.6.1.9, 3.6.1.-). Catalysed by nucleoside triphosphate diphosphatase: mazG; nucleoside triphosphate pyrophosphatase: KXJ75_01845; UTP pyrophosphatase: KXJ75_10090.
UTP => dUTP. UTP + Formate <=> dUTP + CO2 + H2O (R11635, EC 1.1.98.6). Catalysed by ribonucleoside-triphosphate reductase (formate): nrdD (KXJ75_17555).
CTP => CMP. CTP + H2O <=> CMP + Diphosphate (R00515, EC 3.6.1.9, 3.6.1.-). Catalysed by nucleoside triphosphate diphosphatase: mazG; nucleoside triphosphate pyrophosphatase: KXJ75_01845.
CMP => Cytosine. CMP + H2O <=> Cytosine + D-Ribose 5-phosphate (R00510, EC 3.2.2.10). Catalysed by pyrimidine/purine-5'-nucleotide nucleosidase: ppnN.
Cytosine => Uracil. Cytosine + H2O <=> Uracil + Ammonia (R00974, EC 3.5.4.1). Catalysed by cytosine/creatinine deaminase: KXJ75_24235.
Cytosine <=> Cytidine. Cytidine + Orthophosphate <=> Cytosine + alpha-D-Ribose 1-phosphate (R02296, EC 2.4.2.2). Catalysed by purine/pyrimidine-nucleoside phosphorylase: KXJ75_11440.
Cytidine => CMP. ATP + Cytidine <=> ADP + CMP (R00513, EC 2.7.1.48). Catalysed by uridine kinase: udk.
CMP => Cytidine. CMP + H2O <=> Cytidine + Orthophosphate (R00511, EC 3.1.3.5, 3.1.3.-). Catalysed by 5'-nucleotidase: KXJ75_10100; 5'-nucleotidase: KXJ75_14425; 5'/3'-nucleotidase: surE; pyrimidine 5'-nucleotidase: yjjG; 5'-nucleotidase / UDP-sugar diphosphatase: ushA.
Cytidine => CMP. UTP + Cytidine <=> UDP + CMP (R00516). Catalysed by uridine kinase: udk.
CMP <=> CDP. ATP + CMP <=> ADP + CDP (R00512, EC 2.7.4.25). Catalysed by CMP/dCMP kinase: cmk (KXJ75_13740).
dCMP => Deoxycytidine. dCMP + H2O <=> Deoxycytidine + Orthophosphate (R01664, EC 3.1.3.5, 3.1.3.89, 3.1.3.-). Catalysed by 5'-nucleotidase: KXJ75_10100; 5'-nucleotidase: KXJ75_14425; 5'/3'-nucleotidase: surE; 5'-deoxynucleotidase: yfbR; pyrimidine 5'-nucleotidase: yjjG; 5'-nucleotidase / UDP-sugar diphosphatase: ushA.
dCMP <=> dCDP. ATP + dCMP <=> ADP + dCDP (R01665, EC 2.7.4.25). Catalysed by CMP/dCMP kinase: cmk.
2'-Deoxy-5-hydroxymethylcytidine-5'-diphosphate => 2'-Deoxy-5-hydroxymethylcytidine-5'-triphosphate. 2'-Deoxy-5-hydroxymethylcytidine-5'-diphosphate + ATP <=> 2'-Deoxy-5-hydroxymethylcytidine-5'-triphosphate + ADP (R00139, EC 2.7.4.6). Catalysed by nucleoside-diphosphate kinase: ndk.
Deoxycytidine => Deoxyuridine. Deoxycytidine + H2O <=> Deoxyuridine + Ammonia (R02485, EC 3.5.4.5). Catalysed by cytidine deaminase: cdd (KXJ75_09905).
dCTP => dUTP. dCTP + H2O <=> dUTP + Ammonia (R02325, EC 3.5.4.13). Catalysed by dCTP deaminase: dcd (KXJ75_11885).
Cytidine => CMP. GTP + Cytidine <=> GDP + CMP (R00517, EC 2.7.1.48). Catalysed by uridine kinase: udk.
Cytidine => CMP. dATP + Cytidine <=> dADP + CMP (R01548). Catalysed by uridine kinase: udk.
Cytidine => Uridine. Cytidine + H2O <=> Uridine + Ammonia (R01878, EC 3.5.4.5). Catalysed by cytidine deaminase: cdd.
Cytidine => CMP. dGTP + Cytidine <=> dGDP + CMP (R02091). Catalysed by uridine kinase: udk.
Cytidine => Cytosine. Cytidine + H2O <=> Cytosine + D-Ribose (R02137, EC 3.2.2.8). Catalysed by pyrimidine-specific ribonucleoside hydrolase: rihA.
Cytidine => CMP. dCTP + Cytidine <=> dCDP + CMP (R02371). Catalysed by uridine kinase: udk.
Cytidine => CMP. dUTP + Cytidine <=> dUDP + CMP (R02372). Catalysed by uridine kinase: udk.
CTP => dCTP. CTP + Formate <=> dCTP + CO2 + H2O (R11636, EC 1.1.98.6). Catalysed by ribonucleoside-triphosphate reductase (formate): nrdD.
5-Methylcytosine => Thymine. 5-Methylcytosine + H2O <=> Thymine + Ammonia (R01411, EC 3.5.4.1). Catalysed by cytosine/creatinine deaminase: KXJ75_24235.
Pseudouridine => Pseudouridine 5'-phosphate. ATP + Pseudouridine <=> ADP + Pseudouridine 5'-phosphate (R03315, EC 2.7.1.83). Catalysed by pseudouridine kinase: KXJ75_05050.
2',3'-Cyclic UMP => 3'-UMP. 2',3'-Cyclic UMP + H2O <=> 3'-UMP (R03538, EC 3.1.4.16). Catalysed by 2',3'-cyclic-nucleotide 2'-phosphodiesterase / 3'-nucleotidase: KXJ75_21820.
3'-UMP => Uridine. 3'-UMP + H2O <=> Uridine + Orthophosphate (R01877, EC 3.1.3.6). Catalysed by 2',3'-cyclic-nucleotide 2'-phosphodiesterase / 3'-nucleotidase: KXJ75_21820; 5'/3'-nucleotidase: surE.
2',3'-Cyclic CMP => 3'-CMP. 2',3'-Cyclic CMP + H2O <=> 3'-CMP (R03929, EC 3.1.4.16). Catalysed by 2',3'-cyclic-nucleotide 2'-phosphodiesterase / 3'-nucleotidase: KXJ75_21820.
3'-CMP => Cytidine. 3'-CMP + H2O <=> Cytidine + Orthophosphate (R02370, EC 3.1.3.6). Catalysed by 2',3'-cyclic-nucleotide 2'-phosphodiesterase / 3'-nucleotidase: KXJ75_21820; 5'/3'-nucleotidase: surE.

Compounds on the reference map, across all species
UDP; DNA; RNA; CMP; CTP; L-Glutamine; UTP; Urea; beta-Alanine; UMP; Uracil; CDP; 5-Phospho-alpha-D-ribose 1-diphosphate; Carbamoyl phosphate; Thymine; Thymidine; 3-Oxopropanoate; dCMP; Orotate; Uridine; (S)-Dihydroorotate; dTDP; dTMP; dUMP; Cytosine; Malonate; 5,6-Dihydrouracil; N-Carbamoyl-L-aspartate; dCTP; dTTP; dUTP; Cytidine; Deoxyuridine; 2-Deoxy-D-ribose 1-phosphate; dCDP; Barbiturate; Deoxycytidine; 3',5'-Cyclic CMP; 3-Hydroxypropanoate; Orotidine 5'-phosphate; Pseudouridine 5'-phosphate; (R)-3-Amino-2-methylpropanoate; dUDP; 3'-UMP; Carbamate; Pseudouridine; Methylmalonate; 2',3'-Cyclic CMP; 2',3'-Cyclic UMP; 5-Methylcytosine; 3-Ureidopropionate; 5-Hydroxymethyldeoxycytidylate; 5-Methylbarbiturate; 3'-CMP; P1,P4-Bis(5'-uridyl) tetraphosphate; 2'-Deoxy-5-hydroxymethylcytidine-5'-diphosphate; 2'-Deoxy-5-hydroxymethylcytidine-5'-triphosphate; 3-Oxo-3-ureidopropanoate; (Z)-3-Ureidoacrylate peracid; (Z)-3-Peroxyaminoacrylate; Aminoacrylate; Ureidoacrylate; 3-Oxo-3-ureidoisobutyrate; (R)-5,6-Dihydrothymine; (R)-3-Ureidoisobutyrate; 3',5'-Cyclic UMP

Modules complete in this genome
Pyrimidine ribonucleotide biosynthesis, UMP => UDP/UTP,CDP/CTP (M00052)
Deoxyribonucleotide biosynthesis, ADP/GDP/CDP/UDP => dATP/dGTP/dCTP/dUTP (M00053)
Pyrimidine deoxyribonucleotide biosynthesis, UDP => dTTP (M00938)

Related pathways
Pentose phosphate pathway; Arginine biosynthesis; Alanine, aspartate and glutamate metabolism; Valine, leucine and isoleucine degradation; beta-Alanine metabolism
